Organism: Enterovibrio coralii. Proteins placed by automatic annotation (unreviewed entries).

Sub-pathway: FMN from riboflavin (ATP route)
Step 1 of 1: riboflavin kinase (EC 2.7.1.26); FAD synthase (EC 2.7.7.2). Genes: ATN88_15465 (A0A135I2K8)
  riboflavin + ATP = FMN + ADP + H(+) [RHEA:14357]
  FMN + ATP + H(+) = FAD + diphosphate [RHEA:17237]

Pathway: FMN biosynthesis (cofactor biosynthesis) in Enterovibrio coralii.
